Transport in Leptolyngbya boryana dg5
Subsystem of EMBL GEMs Leptolyngbya boryana dg5, a genome-scale metabolic model of Leptolyngbya boryana dg5. It holds 61 reactions and 53 genes.
The model file names no subsystems; reactions are grouped by the subsystem or pathway that their identifiers have in BiGG, VMH, KEGG or MetaCyc, so a group may be only a fragment of its pathway.

reaction | equation | compartment | EC | gene rule | PMID
Adenosine transport in via proton symport | Adenosine [extracellular space] + H+ [extracellular space] => Adenosine [cytosol] + H+ [cytosol] | several | - | WP_017288408.1 | -
L-arabinose transport via ABC system | ATP [cytosol] + H2O [cytosol] + L-Arabinose [extracellular space] => ADP [cytosol] + L-Arabinose [cytosol] + H+ [cytosol] + Phosphate [cytosol] | several | 3.6.3.17 | WP_017286136.1 and WP_017290035.1 and WP_017290466.1 | -
L-arabinose transport via proton symport | L-Arabinose [extracellular space] + H+ [extracellular space] <=> L-Arabinose [cytosol] + H+ [cytosol] | several | - | - | -
L aspartate reversible transport via proton symport | L-Aspartate [extracellular space] + H+ [extracellular space] <=> L-Aspartate [cytosol] + H+ [cytosol] | several | - | WP_026148321.1 | -
Butanesulfonate transport via ABC system | ATP [cytosol] + H2O [cytosol] + Butanesulfonate [extracellular space] => ADP [cytosol] + H+ [cytosol] + Phosphate [cytosol] + Butanesulfonate [cytosol] | several | - | WP_017286117.1 and WP_017289750.1 and WP_017289751.1 | -
Calcium efflux  via ABC system | ATP [cytosol] + Calcium [cytosol] + H2O [cytosol] => ADP [cytosol] + H+ [cytosol] + Phosphate [cytosol] + Calcium [extracellular space] | several | 3.6.3, 3.6.3.8 | WP_017286534.1 | -
Choline transport via ABC system | ATP [cytosol] + H2O [cytosol] + Choline [extracellular space] => ADP [cytosol] + Choline [cytosol] + H+ [cytosol] + Phosphate [cytosol] | several | - | WP_017288944.1 and WP_017288945.1 and WP_017288946.1 | -
COAt | CoA [extracellular space] <=> CoA [cytosol] | several | - | - | -
L-carnitine transport via ABC system | ATP [cytosol] + H2O [cytosol] + L-Carnitine [extracellular space] => ADP [cytosol] + L-Carnitine [cytosol] + H+ [cytosol] + Phosphate [cytosol] | several | - | WP_017288944.1 and WP_017288945.1 and WP_017288946.1 | -
Copper export via ATPase | ATP [cytosol] + Cu2+ [cytosol] + H2O [cytosol] => ADP [cytosol] + H+ [cytosol] + Phosphate [cytosol] + Cu2+ [extracellular space] | several | 3.6.3.4 | WP_017286524.1 | -
Cytidine transport in via proton symport | Cytidine [extracellular space] + H+ [extracellular space] => Cytidine [cytosol] + H+ [cytosol] | several | - | WP_017288408.1 or WP_086371043.1 | -
Ethanesulfonate transport via ABC system | ATP [cytosol] + H2O [cytosol] + Ethanesulfonate [extracellular space] => ADP [cytosol] + H+ [cytosol] + Phosphate [cytosol] + Ethanesulfonate [cytosol] | several | - | WP_017286117.1 and WP_017289750.1 and WP_017289751.1 | -
Iron (II) transport via ABC system | ATP [cytosol] + H2O [cytosol] + Fe2+ [extracellular space] => ADP [cytosol] + Fe2+ [cytosol] + H+ [cytosol] + Phosphate [cytosol] | several | - | WP_017287292.1 | -
Iron  III  dicitrate transport via ABC system | ATP [cytosol] + H2O [cytosol] + 2 Citrate [extracellular space] + Fe3+ [extracellular space] => ADP [cytosol] + 2 Citrate [cytosol] + Fe3+ [cytosol] + H+ [cytosol] + Phosphate [cytosol] | several | - | WP_017286178.1 and WP_017291689.1 and WP_051077761.1 | -
Folate transport via proton simport | H+ [extracellular space] + Folate [extracellular space] <=> H+ [cytosol] + Folate [cytosol] | several | - | - | -
D-galacturonate transport via proton symport, reversible | D-Galacturonate [extracellular space] + H+ [extracellular space] <=> D-Galacturonate [cytosol] + H+ [cytosol] | several | - | WP_026148975.1 | -
Gamma butyrobetaine transport in via ABC system | ATP [cytosol] + H2O [cytosol] + Gamma-butyrobetaine [extracellular space] => ADP [cytosol] + Gamma-butyrobetaine [cytosol] + H+ [cytosol] + Phosphate [cytosol] | several | - | WP_017288944.1 and WP_017288945.1 and WP_017288946.1 | -
D-glucose transport via ABC system | ATP [cytosol] + H2O [cytosol] + D-Glucose [extracellular space] => ADP [cytosol] + D-Glucose [cytosol] + H+ [cytosol] + Phosphate [cytosol] | several | 3.6.3.17 | WP_017288437.1 and WP_017288438.1 and WP_017289276.1 | -
D gluconate transport via proton symport | H+ [extracellular space] + D Gluconate [extracellular space] => H+ [cytosol] + D Gluconate [cytosol] | several | - | - | -
D-glucuronate transport via proton symport, reversible | D-Glucuronate [extracellular space] + H+ [extracellular space] <=> D-Glucuronate [cytosol] + H+ [cytosol] | several | - | WP_026148975.1 | -
L glutamate transport via proton symport  reversible | L-Glutamate [extracellular space] + H+ [extracellular space] <=> L-Glutamate [cytosol] + H+ [cytosol] | several | - | WP_026148321.1 | -
Na+/glutamate symport | L-Glutamate [extracellular space] + Sodium [extracellular space] => L-Glutamate [cytosol] + Sodium [cytosol] | several | - | WP_026148321.1 | -
Glycine transport via ABC system | ATP [cytosol] + H2O [cytosol] + Glycine [periplasm] => ADP [cytosol] + Glycine [cytosol] + H+ [cytosol] + Phosphate [cytosol] | several | - | WP_017286057.1 and WP_017287188.1 and WP_017287518.1 and WP_017287848.1 and WP_026148544.1 | -
Glycine betaine transport via ABC system | ATP [cytosol] + H2O [cytosol] + Glycine betaine [extracellular space] => ADP [cytosol] + Glycine betaine [cytosol] + H+ [cytosol] + Phosphate [cytosol] | several | - | WP_017288944.1 and WP_017288945.1 and WP_017288946.1 | -
Glycine betaine transport via proton symport, reversible | Glycine betaine [extracellular space] + H+ [extracellular space] <=> Glycine betaine [cytosol] + H+ [cytosol] | several | - | - | -
Sn-Glycerol 3-phosphate transport via ABC system | ATP [cytosol] + H2O [cytosol] + Glycerol 3-phosphate [extracellular space] => ADP [cytosol] + Glycerol 3-phosphate [cytosol] + H+ [cytosol] + Phosphate [cytosol] | several | 3.6.3.20 | WP_017289930.1 and WP_017290035.1 and WP_017290463.1 | -
Hexadecanoate transport via proton symport | H+ [periplasm] + Hexadecanoate (n-C16:0) [periplasm] => H+ [cytosol] + Hexadecanoate (n-C16:0) [cytosol] | several | - | WP_017289154.1 | -
Hexanesulfonate transport via ABC system | ATP [cytosol] + H2O [cytosol] + Hexanesulfonate [extracellular space] => ADP [cytosol] + H+ [cytosol] + Phosphate [cytosol] + Hexanesulfonate [cytosol] | several | - | WP_017286117.1 and WP_017289750.1 and WP_017289751.1 | -
L histidine reversible transport via proton symport | H+ [extracellular space] + L-Histidine [extracellular space] <=> H+ [cytosol] + L-Histidine [cytosol] | several | - | WP_017287867.1 | -
Isethionate transport via ABC system | ATP [cytosol] + H2O [cytosol] + Isethionate [extracellular space] => ADP [cytosol] + H+ [cytosol] + Phosphate [cytosol] + Isethionate [cytosol] | several | - | WP_017286117.1 and WP_017289750.1 and WP_017289751.1 | -
Lactose transport via PEP:Pyr PTS | Phosphoenolpyruvate [cytosol] + Lactose [extracellular space] => Pyruvate [cytosol] + Lactose-6-phosphate [cytosol] | several | - | - | -
L-leucine transport in via sodium symport | L-Leucine [periplasm] + Sodium [periplasm] <=> L-Leucine [cytosol] + Sodium [cytosol] | several | - | - | -
Maltose transport via ABC system | ATP [cytosol] + H2O [cytosol] + Maltose [extracellular space] => ADP [cytosol] + H+ [cytosol] + Maltose [cytosol] + Phosphate [cytosol] | several | 3.6.3.19 | WP_017288437.1 and WP_017288438.1 and WP_017289276.1 | -
MALTHPabc | ATP [cytosol] + H2O [cytosol] + Maltoheptaose [extracellular space] => ADP [cytosol] + H+ [cytosol] + Maltoheptaose [cytosol] + Phosphate [cytosol] | several | - | WP_017288437.1 and WP_017288438.1 and WP_017289276.1 | -
Magnesium transport in/out via permease (no H+) | Magnesium [extracellular space] => Magnesium [cytosol] | several | - | WP_017287690.1 or WP_017287712.1 | -
Manganese transport via ABC system | ATP [cytosol] + H2O [cytosol] + Mn2+ [extracellular space] => ADP [cytosol] + H+ [cytosol] + Mn2+ [cytosol] + Phosphate [cytosol] | several | 3.6.3.35 | WP_017286064.1 and WP_017289081.1 and WP_017289926.1 | -
Molybdate transport via ABC system | ATP [cytosol] + H2O [cytosol] + Molybdate [extracellular space] => ADP [cytosol] + H+ [cytosol] + Molybdate [cytosol] + Phosphate [cytosol] | several | 3.6.3.29 | WP_017289008.1 and WP_017289009.1 and WP_017289010.1 and WP_017289609.1 | -
Methanesulfonate transport via ABC system | ATP [cytosol] + H2O [cytosol] + Methanesulfonate [extracellular space] => ADP [cytosol] + H+ [cytosol] + Methanesulfonate [cytosol] + Phosphate [cytosol] | several | - | WP_017286117.1 and WP_017289750.1 and WP_017289751.1 | -
Ammonia ireversible transport (periplasm) | H+ [periplasm] + Ammonium [periplasm] => H+ [cytosol] + Ammonium [cytosol] | several | - | WP_017287130.1 | -
O-antigen unit (O5) translocase | H+ [periplasm] + Undecaprenyl diphosphate galactose-rhamnose-mannose-abequose-acetyl [cytosol] => H+ [cytosol] + Undecaprenyl diphosphate galactose-rhamnose-mannose-abequose-acetyl [periplasm] | several | - | - | -
O-antigen unit (O5) translocase | Undecaprenyl diphosphate galactose-rhamnose-mannose-abequose-acetyl [periplasm] => Undecaprenyl diphosphate galactose-rhamnose-mannose-abequose-acetyl [extracellular space] | several | - | - | -
L phenylalanine reversible transport via proton symport | H+ [extracellular space] + L-Phenylalanine [extracellular space] <=> H+ [cytosol] + L-Phenylalanine [cytosol] | several | - | - | -
Phosphate transport via ABC system | ATP [cytosol] + H2O [cytosol] + Phosphate [extracellular space] => ADP [cytosol] + H+ [cytosol] + 2 Phosphate [cytosol] | several | 3.6.3.27 | WP_017289317.1 | -
Putrescine transport via ABC system | ATP [cytosol] + H2O [cytosol] + Putrescine [extracellular space] => ADP [cytosol] + H+ [cytosol] + Phosphate [cytosol] + Putrescine [cytosol] | several | 3.6.3.31 | WP_017287991.1 and WP_017287992.1 and WP_017287993.1 and WP_017287994.1 | -
D-ribose transport via ABC system | ATP [cytosol] + H2O [cytosol] + D-Ribose [extracellular space] => ADP [cytosol] + H+ [cytosol] + Phosphate [cytosol] + D-Ribose [cytosol] | several | 3.6.3.17 | WP_017288437.1 and WP_017288438.1 and WP_017289276.1 | -
L-serine transport via ABC system (periplasm) | ATP [cytosol] + H2O [cytosol] + L-Serine [periplasm] => ADP [cytosol] + H+ [cytosol] + Phosphate [cytosol] + L-Serine [cytosol] | several | - | WP_017286057.1 and WP_017287188.1 and WP_017287518.1 and WP_017287848.1 and WP_026148544.1 | -
Spermidine transport via ABC system | ATP [cytosol] + H2O [cytosol] + Spermidine [extracellular space] => ADP [cytosol] + H+ [cytosol] + Phosphate [cytosol] + Spermidine [cytosol] | several | 3.6.3.31 | WP_017287991.1 and WP_017287992.1 and WP_017287993.1 and WP_017287994.1 | -
Sulfur diffusion | Sulfur [extracellular space] <=> Sulfur [cytosol] | several | - | none (spontaneous) | -
Sulfoacetate transport via ABC system | ATP [cytosol] + H2O [cytosol] + Sulfoacetate [extracellular space] => ADP [cytosol] + H+ [cytosol] + Phosphate [cytosol] + Sulfoacetate [cytosol] | several | - | WP_017286117.1 and WP_017289750.1 and WP_017289751.1 | -
Sulfate transport via ABC system | ATP [cytosol] + H2O [cytosol] + Sulfate [extracellular space] => ADP [cytosol] + H+ [cytosol] + Phosphate [cytosol] + Sulfate [cytosol] | several | 3.6.3.25 | WP_017289008.1 and WP_017289009.1 and WP_017289010.1 and WP_017289609.1 | -
Taurine transport via ABC system | ATP [cytosol] + H2O [cytosol] + Taurine [extracellular space] => ADP [cytosol] + H+ [cytosol] + Phosphate [cytosol] + Taurine [cytosol] | several | 3.6.3.36 | WP_017286117.1 and WP_017289750.1 and WP_017289751.1 | -
Thymidine transport in via proton symport | H+ [extracellular space] + Thymidine [extracellular space] => H+ [cytosol] + Thymidine [cytosol] | several | - | WP_017288408.1 or WP_086371043.1 | -
Trehalose  transport via ABC system | ATP [cytosol] + H2O [cytosol] + Trehalose [extracellular space] => ADP [cytosol] + H+ [cytosol] + Phosphate [cytosol] + Trehalose [cytosol] | several | - | WP_017288437.1 and WP_017288438.1 and WP_017289276.1 | -
Thiosulfate transport via ABC system | ATP [cytosol] + H2O [cytosol] + Thiosulfate [extracellular space] => ADP [cytosol] + H+ [cytosol] + Phosphate [cytosol] + Thiosulfate [cytosol] | several | 3.6.3.25 | WP_017289008.1 and WP_017289009.1 and WP_017289010.1 and WP_017289609.1 | -
Tetradecanoate transport via proton symport | H+ [periplasm] + Tetradecanoate (n-C14:0) [periplasm] => H+ [cytosol] + Tetradecanoate (n-C14:0) [cytosol] | several | - | - | -
Xanthine transport in via proton symport | H+ [extracellular space] + Xanthine [extracellular space] => H+ [cytosol] + Xanthine [cytosol] | several | - | WP_017288334.1 | -
D-xylose transport via ABC system | ATP [cytosol] + H2O [cytosol] + D-Xylose [extracellular space] => ADP [cytosol] + H+ [cytosol] + Phosphate [cytosol] + D-Xylose [cytosol] | several | - | WP_017288437.1 and WP_017288438.1 and WP_017289276.1 | -
Cobalt transport via ABC system | ATP [cytosol] + H2O [cytosol] + Co2+ [extracellular space] => ADP [cytosol] + Co2+ [cytosol] + H+ [cytosol] + Phosphate [cytosol] | several | - | (WP_017290367.1 and WP_017291048.1) or (WP_017290312.1 and WP_017290313.1 and WP_017290314.1) | -
Cobalt (Co+2) transport via diffusion (extracellular to cytoplasm) | Co2+ [cytosol] <=> Co2+ [extracellular space] | several | - | WP_017287690.1 | -
Zinc transport out via antiport | Zinc [cytosol] + H+ [extracellular space] + Potassium [extracellular space] => H+ [cytosol] + Potassium [cytosol] + Zinc [extracellular space] | several | - | WP_017288275.1 | -
Zinc transport via ABC system | ATP [cytosol] + H2O [cytosol] + Zinc [extracellular space] => ADP [cytosol] + H+ [cytosol] + Phosphate [cytosol] + Zinc [cytosol] | several | 3.6.3.5 | WP_017286064.1 and WP_017289081.1 and WP_017289926.1 | -